Fatty acid degradation - Streptomyces spectabilis
KEGG pathway sspb00071
Organism: Streptomyces spectabilis (Prokaryotes > Bacteria > Actinomycetota > Streptomyces)
Derived from the reference map by orthology, which does not show that the pathway is active here.
Class: Metabolism > Lipid metabolism

[beta-Oxidation (module M00087, complete in this genome)]
1. Palmitoyl-CoA => trans-Hexadec-2-enoyl-CoA. Palmitoyl-CoA + FAD <=> trans-Hexadec-2-enoyl-CoA + FADH2 (R01279, EC 1.3.3.6, 1.3.8.7, 1.3.8.8). Catalysed by acyl-CoA oxidase: CP982_00470; acyl-CoA dehydrogenase: CP982_09915, CP982_31230, CP982_31395, CP982_40005; long-chain-acyl-CoA dehydrogenase: CP982_16500, CP982_34025.
2. trans-Hexadec-2-enoyl-CoA <=> (S)-3-Hydroxyhexadecanoyl-CoA. (S)-3-Hydroxyhexadecanoyl-CoA <=> trans-Hexadec-2-enoyl-CoA + H2O (R04738, EC 4.2.1.17). Catalysed by enoyl-CoA hydratase: CP982_29065, CP982_37525; 3-hydroxyacyl-CoA dehydrogenase / enoyl-CoA hydratase / 3-hydroxybutyryl-CoA epimerase: CP982_34035.
3. (S)-3-Hydroxyhexadecanoyl-CoA <=> 3-Oxopalmitoyl-CoA. (S)-3-Hydroxyhexadecanoyl-CoA + NAD+ <=> 3-Oxopalmitoyl-CoA + NADH + H+ (R04737, EC 1.1.1.35). Catalysed by 3-hydroxyacyl-CoA dehydrogenase / enoyl-CoA hydratase / 3-hydroxybutyryl-CoA epimerase: CP982_34035.
4. 3-Oxopalmitoyl-CoA <=> Tetradecanoyl-CoA + Acetyl-CoA. Tetradecanoyl-CoA + Acetyl-CoA <=> CoA + 3-Oxopalmitoyl-CoA (R03991, EC 2.3.1.16). Catalysed by acetyl-CoA acyltransferase: CP982_07120, CP982_13540, CP982_13665, CP982_31690, CP982_33790.
5. Tetradecanoyl-CoA => trans-Tetradec-2-enoyl-CoA. Tetradecanoyl-CoA + FAD <=> trans-Tetradec-2-enoyl-CoA + FADH2 (R03990, EC 1.3.3.6, 1.3.8.7, 1.3.8.8). Catalysed by acyl-CoA oxidase: CP982_00470; acyl-CoA dehydrogenase: CP982_09915, CP982_31230, CP982_31395, CP982_40005; long-chain-acyl-CoA dehydrogenase: CP982_16500, CP982_34025.
6. trans-Tetradec-2-enoyl-CoA <=> (S)-3-Hydroxytetradecanoyl-CoA. (S)-3-Hydroxytetradecanoyl-CoA <=> trans-Tetradec-2-enoyl-CoA + H2O (R04740, EC 4.2.1.17). Catalysed by enoyl-CoA hydratase: CP982_29065, CP982_37525; 3-hydroxyacyl-CoA dehydrogenase / enoyl-CoA hydratase / 3-hydroxybutyryl-CoA epimerase: CP982_34035.
7. (S)-3-Hydroxytetradecanoyl-CoA <=> 3-Oxotetradecanoyl-CoA. (S)-3-Hydroxytetradecanoyl-CoA + NAD+ <=> 3-Oxotetradecanoyl-CoA + NADH (R04739, EC 1.1.1.35). Catalysed by 3-hydroxyacyl-CoA dehydrogenase / enoyl-CoA hydratase / 3-hydroxybutyryl-CoA epimerase: CP982_34035.
8. 3-Oxotetradecanoyl-CoA <=> Lauroyl-CoA + Acetyl-CoA. Lauroyl-CoA + Acetyl-CoA <=> CoA + 3-Oxotetradecanoyl-CoA (R03858, EC 2.3.1.16). Catalysed by acetyl-CoA acyltransferase: CP982_07120, CP982_13540, CP982_13665, CP982_31690, CP982_33790.
9. Lauroyl-CoA => 2-trans-Dodecenoyl-CoA. Lauroyl-CoA + FAD <=> 2-trans-Dodecenoyl-CoA + FADH2 (R03857, EC 1.3.3.6, 1.3.8.7, 1.3.8.8). Catalysed by acyl-CoA oxidase: CP982_00470; acyl-CoA dehydrogenase: CP982_09915, CP982_31230, CP982_31395, CP982_40005; long-chain-acyl-CoA dehydrogenase: CP982_16500, CP982_34025.
10. 2-trans-Dodecenoyl-CoA <=> (S)-3-Hydroxydodecanoyl-CoA. (S)-3-Hydroxydodecanoyl-CoA <=> 2-trans-Dodecenoyl-CoA + H2O (R04170, EC 4.2.1.17). Catalysed by enoyl-CoA hydratase: CP982_29065, CP982_37525; 3-hydroxyacyl-CoA dehydrogenase / enoyl-CoA hydratase / 3-hydroxybutyryl-CoA epimerase: CP982_34035.
11. (S)-3-Hydroxydodecanoyl-CoA <=> 3-Oxododecanoyl-CoA. (S)-3-Hydroxydodecanoyl-CoA + NAD+ <=> 3-Oxododecanoyl-CoA + NADH + H+ (R04741, EC 1.1.1.35). Catalysed by 3-hydroxyacyl-CoA dehydrogenase / enoyl-CoA hydratase / 3-hydroxybutyryl-CoA epimerase: CP982_34035.
12. 3-Oxododecanoyl-CoA <=> Decanoyl-CoA + Acetyl-CoA. Decanoyl-CoA + Acetyl-CoA <=> CoA + 3-Oxododecanoyl-CoA (R04742, EC 2.3.1.16). Catalysed by acetyl-CoA acyltransferase: CP982_07120, CP982_13540, CP982_13665, CP982_31690, CP982_33790.
13. Decanoyl-CoA => trans-Dec-2-enoyl-CoA. Decanoyl-CoA + FAD <=> trans-Dec-2-enoyl-CoA + FADH2 (R04754, EC 1.3.3.6, 1.3.8.7, 1.3.8.8). Catalysed by acyl-CoA oxidase: CP982_00470; acyl-CoA dehydrogenase: CP982_09915, CP982_31230, CP982_31395, CP982_40005; long-chain-acyl-CoA dehydrogenase: CP982_16500, CP982_34025.
14. trans-Dec-2-enoyl-CoA <=> (S)-Hydroxydecanoyl-CoA. (S)-Hydroxydecanoyl-CoA <=> trans-Dec-2-enoyl-CoA + H2O (R04744, EC 4.2.1.17). Catalysed by enoyl-CoA hydratase: CP982_29065, CP982_37525; 3-hydroxyacyl-CoA dehydrogenase / enoyl-CoA hydratase / 3-hydroxybutyryl-CoA epimerase: CP982_34035.
15. (S)-Hydroxydecanoyl-CoA <=> 3-Oxodecanoyl-CoA. Reaction R04743. No gene is listed for this step.
16. 3-Oxodecanoyl-CoA <=> Octanoyl-CoA + Acetyl-CoA. Octanoyl-CoA + Acetyl-CoA <=> CoA + 3-Oxodecanoyl-CoA (R03778, EC 2.3.1.16). Catalysed by acetyl-CoA acyltransferase: CP982_07120, CP982_13540, CP982_13665, CP982_31690, CP982_33790.
17. Octanoyl-CoA => trans-Oct-2-enoyl-CoA. Octanoyl-CoA + FAD <=> trans-Oct-2-enoyl-CoA + FADH2 (R03777, EC 1.3.3.6, 1.3.8.7, 1.3.8.8). Catalysed by acyl-CoA oxidase: CP982_00470; acyl-CoA dehydrogenase: CP982_09915, CP982_31230, CP982_31395, CP982_40005; long-chain-acyl-CoA dehydrogenase: CP982_16500, CP982_34025.
18. trans-Oct-2-enoyl-CoA <=> (S)-3-Hydroxyoctanoyl-CoA. (S)-3-Hydroxyoctanoyl-CoA <=> trans-Oct-2-enoyl-CoA + H2O (R04746, EC 4.2.1.17). Catalysed by enoyl-CoA hydratase: CP982_29065, CP982_37525; 3-hydroxyacyl-CoA dehydrogenase / enoyl-CoA hydratase / 3-hydroxybutyryl-CoA epimerase: CP982_34035.
19. (S)-3-Hydroxyoctanoyl-CoA <=> 3-Oxooctanoyl-CoA. (S)-3-Hydroxyoctanoyl-CoA + NAD+ <=> 3-Oxooctanoyl-CoA + NADH + H+ (R04745, EC 1.1.1.35). Catalysed by 3-hydroxyacyl-CoA dehydrogenase / enoyl-CoA hydratase / 3-hydroxybutyryl-CoA epimerase: CP982_34035.
20. 3-Oxooctanoyl-CoA <=> Hexanoyl-CoA + Acetyl-CoA. Hexanoyl-CoA + Acetyl-CoA <=> CoA + 3-Oxooctanoyl-CoA (R04747, EC 2.3.1.16). Catalysed by acetyl-CoA acyltransferase: CP982_07120, CP982_13540, CP982_13665, CP982_31690, CP982_33790.
21. Hexanoyl-CoA => trans-Hex-2-enoyl-CoA. Hexanoyl-CoA + FAD <=> trans-Hex-2-enoyl-CoA + FADH2 (R04751, EC 1.3.3.6, 1.3.8.7, 1.3.8.8). Catalysed by acyl-CoA oxidase: CP982_00470; acyl-CoA dehydrogenase: CP982_09915, CP982_31230, CP982_31395, CP982_40005; long-chain-acyl-CoA dehydrogenase: CP982_16500, CP982_34025.
22. trans-Hex-2-enoyl-CoA <=> (S)-Hydroxyhexanoyl-CoA. (S)-Hydroxyhexanoyl-CoA <=> trans-Hex-2-enoyl-CoA + H2O (R04749, EC 4.2.1.17). Catalysed by enoyl-CoA hydratase: CP982_29065, CP982_37525; 3-hydroxyacyl-CoA dehydrogenase / enoyl-CoA hydratase / 3-hydroxybutyryl-CoA epimerase: CP982_34035.
23. (S)-Hydroxyhexanoyl-CoA <=> 3-Oxohexanoyl-CoA. (S)-Hydroxyhexanoyl-CoA + NAD+ <=> 3-Oxohexanoyl-CoA + NADH + H+ (R04748, EC 1.1.1.35). Catalysed by 3-hydroxyacyl-CoA dehydrogenase / enoyl-CoA hydratase / 3-hydroxybutyryl-CoA epimerase: CP982_34035.
24. 3-Oxohexanoyl-CoA <=> Butanoyl-CoA + Acetyl-CoA. Acetyl-CoA + Butanoyl-CoA <=> CoA + 3-Oxohexanoyl-CoA (R01177, EC 2.3.1.16, 2.3.1.9). Catalysed by acetyl-CoA C-acetyltransferase: CP982_18200, CP982_28630, CP982_34030, CP982_39175; acetyl-CoA acyltransferase: CP982_07120, CP982_13540, CP982_13665, CP982_31690, CP982_33790.
25. Butanoyl-CoA => Crotonoyl-CoA. Butanoyl-CoA + FAD <=> FADH2 + Crotonoyl-CoA (R01175, EC 1.3.3.6, 1.3.8.7). Catalysed by acyl-CoA oxidase: CP982_00470; acyl-CoA dehydrogenase: CP982_09915, CP982_31230, CP982_31395, CP982_40005.
26. Crotonoyl-CoA <=> (S)-3-Hydroxybutanoyl-CoA. (S)-3-Hydroxybutanoyl-CoA <=> Crotonoyl-CoA + H2O (R03026, EC 4.2.1.17). Catalysed by enoyl-CoA hydratase: CP982_29065, CP982_37525; 3-hydroxyacyl-CoA dehydrogenase / enoyl-CoA hydratase / 3-hydroxybutyryl-CoA epimerase: CP982_34035.
27. (S)-3-Hydroxybutanoyl-CoA <=> Acetoacetyl-CoA. (S)-3-Hydroxybutanoyl-CoA + NAD+ <=> Acetoacetyl-CoA + NADH + H+ (R01975, EC 1.1.1.35). Catalysed by 3-hydroxyacyl-CoA dehydrogenase / enoyl-CoA hydratase / 3-hydroxybutyryl-CoA epimerase: CP982_34035.
28. Acetoacetyl-CoA <=> Acetyl-CoA. 2 Acetyl-CoA <=> CoA + Acetoacetyl-CoA (R00238, EC 2.3.1.16, 2.3.1.9). Catalysed by acetyl-CoA C-acetyltransferase: CP982_18200, CP982_28630, CP982_34030, CP982_39175; acetyl-CoA acyltransferase: CP982_07120, CP982_13540, CP982_13665, CP982_31690, CP982_33790.

[Further reactions]
  Hexadecanoic acid <=> Palmitoyl-CoA. ATP + Hexadecanoic acid + CoA <=> AMP + Palmitoyl-CoA + Diphosphate (R01280, EC 6.2.1.3). Catalysed by long-chain-fatty-acid---CoA ligase: CP982_12490, CP982_15470, CP982_16250, CP982_23400, CP982_24475, CP982_33420, CP982_35015, CP982_38865.
  (S)-3-Hydroxybutanoyl-CoA <=> (R)-3-Hydroxybutanoyl-CoA (R03276, EC 5.1.2.3). Catalysed by 3-hydroxyacyl-CoA dehydrogenase / enoyl-CoA hydratase / 3-hydroxybutyryl-CoA epimerase: CP982_34035.
  Glutaryl-CoA => Crotonoyl-CoA. Glutaryl-CoA + FAD <=> FADH2 + Crotonoyl-CoA + CO2 (R02487, EC 1.3.8.6). Catalysed by glutaryl-CoA dehydrogenase: CP982_10305.
  Primary alcohol <=> Aldehyde. Primary alcohol + NAD+ <=> Aldehyde + NADH + H+ (R00623, EC 1.1.1.1). Catalysed by S-(hydroxymethyl)glutathione dehydrogenase / alcohol dehydrogenase: CP982_09990, CP982_13510; acetaldehyde dehydrogenase / alcohol dehydrogenase: CP982_40190.
  Aldehyde <=> Fatty acid. Aldehyde + NAD+ + H2O <=> Fatty acid + NADH + H+ (R00631, EC 1.2.1.3). Catalysed by aldehyde dehydrogenase (NAD+): CP982_09995, CP982_13620, CP982_23540, CP982_26390, CP982_38230.
  Fatty acid => alpha-Hydroxy fatty acid. [Reduced NADPH---hemoprotein reductase] + Fatty acid + Oxygen <=> alpha-Hydroxy fatty acid + [Oxidized NADPH---hemoprotein reductase] + H2O (R04121, EC 1.14.14.1). Catalysed by cytochrome P450 / NADPH-cytochrome P450 reductase: CP982_39965.
  Oxidized rubredoxin => Reduced rubredoxin. 2 Reduced rubredoxin + NAD+ + H+ <=> 2 Oxidized rubredoxin + NADH (R02000, EC 1.18.1.3). Catalysed by 3-phenylpropionate/trans-cinnamate dioxygenase ferredoxin reductase component: CP982_12355, CP982_14950.

[Other genes on the map]
  CP982_09980: acyl-CoA dehydrogenase

[Modules complete in this genome]
  beta-Oxidation, acyl-CoA synthesis (M00086)
  beta-Oxidation (M00087)
